External stimuli response > virus > tobamovirus multiplication > small GTPase (ARL8)
Lotus japonicus, MapMan bin assignment (PLAZA 5.0)

Identifier: 26.11.2.4
Parent bin: External stimuli response > virus > tobamovirus multiplication

Genes assigned to this bin (2):
- LjContig00141g0016340
- Lj2g0007542
